Organism: Eucalyptus grandis
Source: MapMan bin assignment (PLAZA 5.0)

Genes assigned to this bin (1):
- LOC104422533 (E3 UFM1-protein ligase 1 homolog)

MapMan bin: Protein homeostasis > ubiquitin-proteasome system > ubiquitin-fold protein conjugation > UFM conjugation > UFM-ligase E3 protein
Identifier: 19.2.2.6.4
Parent bin: Protein homeostasis > ubiquitin-proteasome system > ubiquitin-fold protein conjugation > UFM conjugation
